A KEGG organism pathway
Organism: Cricetulus griseus (Chinese hamster) (Eukaryotes > Animals > Mammals > Rodents)
Genes are placed on KEGG's reference pathway by orthology. The organism may not use every step.

[Genes]
Pold1 (100773935): DNA polymerase delta catalytic subunit isoform X2 [K02327; EC 2.7.7.7]
Pold2 (100762815): DNA polymerase delta subunit 2 isoform X1 [K02328]
Ssbp1 (100772064): single-stranded DNA-binding protein, mitochondrial [K03111]
Pold3 (100756090): DNA polymerase delta subunit 3 isoform X1 [K03504]
Pold4 (100761682): DNA polymerase delta subunit 4 isoform X1 [K03505]
Pcna (100689335): proliferating cell nuclear antigen [K04802]
100768360: proliferating cell nuclear antigen-like [K04802]
Rpa1 (100772412): replication protein A 70 kDa DNA-binding subunit isoform X3 [K07466]
Mlh1 (100769879): DNA mismatch repair protein Mlh1 isoform X1 [K08734]
Msh2 (100768127): DNA mismatch repair protein Msh2 isoform X2 [K08735]
Msh3 (100762943): DNA mismatch repair protein Msh3 isoform X3 [K08736]
Msh6 (100771087): DNA mismatch repair protein Msh6 isoform X2 [K08737]
Mlh3 (100755089): DNA mismatch repair protein Mlh3 isoform X1 [K08739]
Rpa2 (100764034): replication protein A 32 kDa subunit isoform X2 [K10739]
Rpa3 (100760299): replication protein A 14 kDa subunit [K10740]
113837703: replication protein A 30 kDa subunit-like [K10741]
Exo1 (100772338): exonuclease 1 isoform X1 [K10746; EC 3.1.-.-]
Lig1 (100767365): DNA ligase 1 isoform X2 [K10747; EC 6.5.1.1, 6.5.1.6, 6.5.1.7]
Rfc1 (100753096): replication factor C subunit 1 isoform X1 [K10754]
Rfc4 (100763988): replication factor C subunit 4 [K10755]
Rfc2 (100770063): replication factor C subunit 2 isoform X6 [K10755]
Rfc5 (100753174): replication factor C subunit 5 isoform X1 [K10756]
Rfc3 (100768752): replication factor C subunit 3 [K10756]
Pms2 (100755917): mismatch repair endonuclease PMS2 isoform X1 [K10858]

The pathway described above: Mismatch repair - Cricetulus griseus (Chinese hamster)
KEGG pathway cge03430
Class: Genetic Information Processing > Replication and repair

DNA mismatch repair (MMR) is a highly conserved biological pathway that plays a key role in maintaining genomic stability. MMR corrects DNA mismatches generated during DNA replication, thereby preventing mutations from becoming permanent in dividing cells. MMR also suppresses homologous recombination and was recently shown to play a role in DNA damage signaling. Defects in MMR are associated with genome-wide instability, predisposition to certain types of cancer including HNPCC, resistance to certain chemotherapeutic agents, and abnormalities in meiosis and sterility in mammalian systems. The Escherichia coli MMR pathway has been extensively studied and is well characterized. In E. coli, the mismatch-activated MutS-MutL-ATP complex licenses MutH to incise the nearest unmethylated GATC sequence. UvrD and an exonuclease generate a gap. This gap is filled by pol III and DNA ligase. The GATC sites are then methylated by Dam. Several human MMR proteins have been identified based on their homology to E. coli MMR proteins. These include human homologs of MutS and MutL. Although E. coli MutS and MutL proteins are homodimers, human MutS and MutL homologs are heterodimers. The role of hemimethylated dGATC sites as a signal for strand discrimination is not conserved from E. coli to human. Human MMR is presumed to be nick-directed in vivo, and is thought to discriminate daughter and template strands using a strand-specific nick.
